Pyridoxal phosphate biosynthesis in Methanolacinia petrolearia DSM 11571

Genome GCF_000147875.1 (Euryarchaeota); 2 of 8 orthologous groups present.

- SNZ1, Pyridoxal 5'-phosphate synthase subunit PdxS (COG0214; EC 4.3.3.6): MPET_RS10680 (WP_013330043.1, 298 aa)
- SNZ2, Pyridoxal 5'-phosphate synthase subunit PdxT (glutamine amidotransferase) (COG0311; EC 4.3.3.6): MPET_RS10685 (WP_013330044.1, 200 aa)
Not found in this genome: PdxB (COG1052), dxs (COG1154), pdxA (COG1995), pdxJ (COG0854), pdxK (COG2240), pdxH (COG0259)
